MapMan bin: Cell division > meiotic recombination > meiotic initiation > regulatory protein *(DYAD/SWI1)
Species: Solanum tuberosum
Database: MapMan bin assignment (Mercator4 v7, UniTato)
Identifier: 12.3.1.1
Parent bin: Cell division > meiotic recombination > meiotic initiation

Genes assigned to this bin (1):
- Soltu.DM.03G014760
